Cytoskeleton organisation > plastid movement > motility factor (CHUP)
Aegilops tauschii, MapMan bin assignment (PLAZA 5.0)

Identifier: 20.5.1
Parent bin: Cytoskeleton organisation > plastid movement

Genes assigned to this bin (1):
- AET1Gv20987200
